Glycerol degradation via glycerol kinase pathway in Zafaria cholistanensis

Class: Polyol metabolism. Proteins placed by automatic annotation (unreviewed entries).

Sub-pathway: sn-glycerol 3-phosphate from glycerol
Step 1 of 1: glycerol kinase (EC 2.7.1.30). Genes: glpK (NCCP1664_06570, A0A5A7NN01)
  glycerol + ATP = sn-glycerol 3-phosphate + ADP + H(+) [RHEA:21644]
